Tricarboxylic acid cycle in Poseidonocella pacifica

Class: Carbohydrate metabolism. Proteins placed by automatic annotation (unreviewed entries).

Sub-pathway: isocitrate from oxaloacetate
Step 1 of 2: citrate synthase (unknown stereospecificity) (EC 2.3.3.16); citrate (Si)-synthase (EC 2.3.3.1). Genes: SAMN05421688_0896 (A0A1I0VQY6)
  oxaloacetate + acetyl-CoA + H2O = citrate + CoA + H(+) [RHEA:16845]
Step 2 of 2: aconitate hydratase (EC 4.2.1.3); 2-methylisocitrate dehydratase (EC 4.2.1.99). Genes: SAMN05421688_0952 (A0A1I0VTH6)
  citrate = D-threo-isocitrate [RHEA:10336]
  (2S,3R)-3-hydroxybutane-1,2,3-tricarboxylate = 2-methyl-cis-aconitate + H2O [RHEA:17941]

Sub-pathway: succinate from succinyl-CoA (ligase route)
Step 1 of 1: succinate--CoA ligase (ADP-forming) (EC 6.2.1.5). Genes: SAMN05421688_1761 (A0A1I0X0V5)
  succinate + ATP + CoA = succinyl-CoA + ADP + phosphate [RHEA:17661]

Sub-pathway: fumarate from succinate (eukaryal route)
Step 1 of 1: succinate dehydrogenase (EC 1.3.5.1). Genes: SAMN05421688_3437 (A0A1I0YX03), SAMN05421688_3440 (A0A1I0YXD6)
  a quinone + succinate = fumarate + a quinol [RHEA:40523]

Sub-pathway: (S)-malate from fumarate
Step 1 of 1: fumarate hydratase (EC 4.2.1.2). Genes: fumC (SAMN05421688_0881, A0A1I0VQX9)
  (S)-malate = fumarate + H2O [RHEA:12460]

Not placed at a step:
Other members. Genes: SAMN05421688_3436 (A0A1I0YX99)
